Phospholipid biosynthesis in Akkermansiaceae bacterium AJA081-3

Genome GCA_017798145.1 (Verrucomicrobiota); 4 of 8 orthologous groups present.

- PlsC, 1-acyl-sn-glycerol-3-phosphate acyltransferase (COG0204; EC 2.3.1.51): HZ994_10940 (QTN34375.1, 201 aa), HZ994_15610 (QTN33677.1, 817 aa), HZ994_16575 (QTN33858.1, 413 aa), HZ994_16650 (QTN33872.1, 245 aa)
  a 1-acyl-sn-glycero-3-phosphate + an acyl-CoA = a 1,2-diacyl-sn-glycero-3-phosphate + CoA
- Cls, Phosphatidylserine/phosphatidylglycerophosphate/cardiolipin synthase (COG1502; EC 2.7.8.8): HZ994_03155 (QTN31367.1, 481 aa), HZ994_08495 (QTN32366.1, 483 aa)
  a CDP-1,2-diacyl-sn-glycerol + L-serine = a 1,2-diacyl-sn-glycero-3-phospho-L-serine + CMP + H(+)
- Psd, Phosphatidylserine decarboxylase (COG0688; EC 4.1.1.65): HZ994_05715 (QTN31846.1, 296 aa)
  a 1,2-diacyl-sn-glycero-3-phospho-L-serine + H(+) = a 1,2-diacyl-sn-glycero-3-phosphoethanolamine + CO2
- PgsA, Phosphatidylglycerophosphate synthase (COG0558; EC 2.7.8.5): HZ994_03825 (QTN31492.1, 206 aa), HZ994_15730 (QTN33699.1, 193 aa), HZ994_16660 (QTN33874.1, 227 aa), HZ994_16850 (QTN33910.1, 196 aa)
  a CDP-1,2-diacyl-sn-glycerol + sn-glycerol 3-phosphate = a 1,2-diacyl-sn-glycero-3-phospho-(1'-sn-glycero-3'-phosphate) + CMP + H(+)
Not found in this genome: PlsB (COG2937), CdsA (COG0575), PgpA (COG1267), PgpB (COG0671)
